Altererythrobacter epoxidivorans GCMCC 1.7731

Carbohydrate-active enzymes of this genome, by CAZy family (locus or protein name [GenBank protein]).
Taxonomy ID: 361183
Lineage: cellular organisms; Bacteria; Pseudomonadati; Pseudomonadota; Alphaproteobacteria; Sphingomonadales; Erythrobacteraceae; Altererythrobacter
Glycoside Hydrolases (GH) in 12 proteins; GlycosylTransferases (GT) in 31 proteins; Polysaccharide Lyases (PL) in 1 proteins; Carbohydrate Esterases (CE) in 2 proteins; Carbohydrate-Binding Modules (CBM) in 1 proteins

GH3 (2): AMC99_02452 [ALE17726.1]; AMC99_01913 [ALE17201.1]
GH15 (1): AMC99_00882 [ALE16185.1]
GH16 (1): AMC99_00452 [ALE15764.1]
GH23 (2): AMC99_01315 [ALE16609.1]; AMC99_01472 [ALE16764.1]
GH24 (1): AMC99_01898 [ALE17186.1]
GH25 (1): AMC99_00204 [ALE15520.1]
GH43+CBM91 (1): AMC99_00497 [ALE15808.1]
GH102 (1): AMC99_00254 [ALE15570.1]
GH103 (1): AMC99_01176 [ALE16471.1]
GH171 (1): AMC99_01129 [ALE16425.1]
GT1 (2): AMC99_00186 (fragment) [ALE15502.1]; AMC99_00185 (fragment) [ALE15501.1]
GT2 (5): AMC99_00178 [ALE15494.1]; AMC99_01729 [ALE17019.1]; AMC99_00175 [ALE15491.1]; AMC99_02102 [ALE17388.1]; AMC99_01583 [ALE16875.1]
GT4 (12): AMC99_00179 [ALE15495.1]; AMC99_02610 [ALE17883.1]; AMC99_01733 [ALE17023.1]; AMC99_02608 [ALE17881.1]; AMC99_02376 [ALE17651.1]; AMC99_01812 [ALE17101.1]; AMC99_01292 [ALE16586.1]; AMC99_00596 [ALE15906.1]; AMC99_00655 [ALE15962.1]; AMC99_02598 [ALE17871.1]; AMC99_02607 [ALE17880.1]; AMC99_01958 [ALE17246.1]
GT20 (1): AMC99_00883 [ALE16186.1]
GT28 (1): AMC99_01865 [ALE17153.1]
GT39 (1): AMC99_01582 [ALE16874.1]
GT51 (4): AMC99_01993 [ALE17281.1]; AMC99_00551 [ALE15861.1]; AMC99_02241 [ALE17518.1]; AMC99_01275 [ALE16569.1]
GT119 (2): AMC99_01095 [ALE16391.1]; AMC99_01866 [ALE17154.1]
GT121 (1): AMC99_02374 [ALE17649.1]
GT122 (1): AMC99_02603 [ALE17876.1]
GTnc (1): AMC99_02606 [ALE17879.1]
PL1 (1): AMC99_00494 [ALE15805.1]
CE4 (2): AMC99_01996 (fragment) [ALE17284.1]; AMC99_01995 (fragment) [ALE17283.1]